Bacillus subtilis subsp. subtilis KCTC 3135

Carbohydrate-active enzymes of this genome, by CAZy family (locus or protein name [GenBank protein]).
Taxonomy ID: 135461
Lineage: cellular organisms; Bacteria; Bacillati; Bacillota; Bacilli; Caryophanales; Bacillaceae; Bacillus; Bacillus subtilis group; Bacillus subtilis
Glycoside Hydrolases (GH) in 52 proteins; GlycosylTransferases (GT) in 45 proteins; Polysaccharide Lyases (PL) in 7 proteins; Carbohydrate Esterases (CE) in 11 proteins; Carbohydrate-Binding Modules (CBM) in 26 proteins

GH1 (4): AS891_02595 [ANX06114.1]; AS891_00050 [ANX05670.1]; AS891_03030 [ANX09826.1]; AS891_20895 [ANX09572.1]
GH3 (1): AS891_00975 [ANX05844.1]
GH4 (4): AS891_20160 [ANX09437.1]; AS891_03395 [ANX06271.1]; AS891_07825 [ANX07091.1]; AS891_19625 [ANX09333.1]
GH5+CBM3 (1): AS891_14270 [ANX08323.1]
GH11 (1): AS891_13880 [ANX08248.1]
GH13 (4): AS891_05480 [ANX06672.1]; AS891_19820 [ANX09371.1]; AS891_07190 [ANX06992.1]; AS891_00350 [ANX05728.1]
GH13+CBM26 (1): AS891_00245 [ANX05708.1]
GH16 (1): AS891_03125 [ANX06218.1]
GH18 (3): AS891_16560 (fragment) [ANX09923.1]; AS891_05750 [ANX06722.1]; AS891_16565 (fragment) [ANX08766.1]
GH23 (4): AS891_12515 [ANX07988.1]; AS891_21360 [ANX09663.1]; AS891_17790 [ANX09004.1]; AS891_13705 [ANX08216.1]
GH26 (1): AS891_20875 [ANX09568.1]
GH30 (1): AS891_14260 [ANX08321.1]
GH32 (2): AS891_05535 [ANX06682.1]; AS891_03670 [ANX06324.1]
GH32+CBM66 (1): AS891_09520 [ANX07415.1]
GH42 (2): AS891_20185 [ANX09442.1]; AS891_05695 [ANX06711.1]
GH43 (2): AS891_08575 [ANX07234.1]; AS891_02995 [ANX06194.1]
GH43+CBM6 (1): AS891_14255 [ANX08320.1]
GH43+CBM91 (1): AS891_14580 [ANX08384.1]
GH46 (1): AS891_09595 [ANX07429.1]
GH51 (2): AS891_08735 [ANX09872.1]; AS891_08620 [ANX07243.1]
GH53 (1): AS891_05700 [ANX06712.1]
GH65 (1): AS891_05475 [ANX06671.1]
GH68 (1): AS891_05540 [ANX06683.1]
GH73 (2): AS891_07285 [ANX07010.1]; AS891_04845 [ANX06551.1]
GH105 (2): AS891_20225 [ANX09450.1]; AS891_07910 [ANX07108.1]
GH126 (1): AS891_21775 [ANX09735.1]
GH171 (1): AS891_00980 [ANX05845.1]
GT1 (3): AS891_17425 [ANX08934.1]; AS891_13545 [ANX08185.1]; AS891_20955 [ANX09584.1]
GT2 (15): AS891_05625 [ANX06698.1]; AS891_03700 [ANX06330.1]; AS891_13340 [ANX08145.1]; AS891_04900 [ANX06561.1]; AS891_05615 [ANX06696.1]; AS891_20075 [ANX09422.1]; AS891_12460 [ANX07977.1]; AS891_16780 [ANX08808.1]; AS891_04905 [ANX06562.1]; AS891_19415 [ANX09293.1]; AS891_21760 [ANX09732.1]; AS891_05600 [ANX06693.1]; AS891_03740 [ANX06337.1]; AS891_17050 [ANX08859.1]; AS891_04975 [ANX06574.1]
GT4 (9): AS891_11920 [ANX07875.1]; AS891_05605 [ANX06694.1]; AS891_04955 [ANX06571.1]; AS891_05595 [ANX06692.1]; AS891_07530 [ANX07033.1]; AS891_10640 [ANX07631.1]; AS891_04870 [ANX06556.1]; AS891_07515 [ANX07030.1]; AS891_04980 [ANX06575.1]
GT5 (1): AS891_07495 [ANX07026.1]
GT8 (1): AS891_03470 [ANX06286.1]
GT26 (1): AS891_04860 [ANX06554.1]
GT28 (3): AS891_16800 [ANX08811.1]; AS891_15785 [ANX08618.1]; AS891_12205 [ANX07927.1]
GT35 (1): AS891_07500 [ANX07027.1]
GT51 (4): AS891_07075 [ANX09862.1]; AS891_03945 [ANX06377.1]; AS891_18550 [ANX09149.1]; AS891_11990 [ANX07889.1]
GT119 (3): AS891_03630 [ANX06316.1]; AS891_15790 [ANX08619.1]; AS891_15990 [ANX08657.1]
GT122 (1): AS891_05610 [ANX06695.1]
GTnc (3): AS891_03770 [ANX06343.1]; AS891_20080 [ANX09423.1]; AS891_20070 [ANX09421.1]
PL1 (2): AS891_19940 [ANX09395.1]; AS891_13985 [ANX08268.1]
PL3 (1): AS891_05280 [ANX06634.1]
PL9 (1): AS891_04495 [ANX09835.1]
PL11 (2): AS891_20195 [ANX09444.1]; AS891_20200 [ANX09445.1]
PL26 (1): AS891_20180 [ANX09441.1]
CE4 (5): AS891_17490 [ANX08947.1]; AS891_18775 [ANX09193.1]; AS891_15040 [ANX08473.1]; AS891_19730 [ANX09354.1]; AS891_01100 [ANX05854.1]
CE7 (1): AS891_00175 [ANX05695.1]
CE9 (1): AS891_05250 [ANX06628.1]
CE12 (3): AS891_03100 [ANX06213.1]; AS891_20215 [ANX09448.1]; AS891_20190 [ANX09443.1]
CE14 (1): AS891_11915 [ANX07874.1]
CBM34+GH13 (1): AS891_05450 [ANX06667.1]
CBM48+GH13 (1): AS891_07480 [ANX07024.1]
CBM50 (10): AS891_16570 [ANX08767.1]; AS891_10065 [ANX07518.1]; AS891_17155 [ANX08880.1]; AS891_11635 [ANX07822.1]; AS891_09090 [ANX07333.1]; AS891_16410 [ANX08737.1]; AS891_17300 [ANX08909.1]; AS891_16575 [ANX08768.1]; AS891_08945 [ANX07304.1]; AS891_17090 [ANX08867.1]
CBM50+CBM50 (1): AS891_13665 [ANX08208.1]
CBM50+CBM50+CBM50 (1): AS891_18890 [ANX09215.1]
CBM50+CBM50+CBM50+CBM50 (1): AS891_13550 [ANX08186.1]
CBM50+CBM50+CBM50+CBM50+CBM50 (1): AS891_18915 [ANX09220.1]
CBM50+CBM50+GH18 (2): AS891_20960 [ANX09585.1]; AS891_01940 [ANX05997.1]
CBM63 (1): AS891_13995 [ANX08270.1]
CBM68+CBM48+GH13 (1): AS891_08000 [ANX07126.1]